2259134.3 (emmamglass/ProbioticsAndWomensHealth): Glycerophospholipid metabolism
Organism: Sutterella megalosphaeroides
15 reactions and 16 genes.
The model file names no subsystems; reactions are grouped by the subsystem or pathway that their identifiers have in BiGG, VMH, KEGG or MetaCyc, so a group may be only a fragment of its pathway.
Identifiers like aym:YM304_37040 are KEGG genes, often of other species, which seem to stand in for this genome's matching genes.

1. L-2-Lysophosphatidylethanolamine aldehydohydrolase (rxn02450_c), EC 3.1.1.5
   L-1-Lysophosphatidylethanolamine + H2O <=> Carboxylic acid + H+ + Glycerophosphoethanolamine  (cytosol)
   Genes: aym:YM304_37040 or dal:Dalk_2094

2. 1-Acyl-sn-glycero-3-phosphoethanolamine aldehydohydrolase (rxn06375_c), EC 3.1.1.5
   L-2-Lysophosphatidylethanolamine + H2O <=> Carboxylic acid + H+ + Glycerophosphoethanolamine  (cytosol)
   Genes: aym:YM304_37040 or dal:Dalk_2094

3. 2-Lysophosphatidylcholine Acylhydrolase (rxn15666_c), EC 3.1.1.5
   2-Lysolecithin + H2O <=> Carboxylic acid + H+ + Glycerophosphocholine  (cytosol)
   Genes: aym:YM304_37040 or dal:Dalk_2094

4. Sn-Glycero-3-Phosphocholine Glycerophosphohydrolase (rxn33398_c), EC 3.1.4.2, 3.1.4.46
   Glycerophosphocholine + H2O => Choline + H+ + Glycerol-3-phosphate  (cytosol)
   Genes: sutt:SUTMEG_18520

5. RXN-6841 (rxn28327_c), EC 1.1.5.3, 1.1.99.5
   FAD + Glycerol-3-phosphate <=> Glycerone-phosphate + FADH2  (cytosol)
   Genes: sutt:SUTMEG_03570

6. CTP:sn-glycerol-3-phosphate cytidylyltransferase (rxn00621_c), EC 2.7.7.39
   CTP + Glycerol-3-phosphate <=> CDPglycerol + PPi  (cytosol)

7. Phosphatidylcholine phosphatidohydrolase (rxn05963_c), EC 3.1.4.4
   Lecithin + H2O <=> H+ + Choline + 1,2-diacyl-sn-glycerol 3-phosphate  (cytosol)
   Genes: fsi:Flexsi_0525

8. CTP:phosphatidate cytidyltransferase (rxn06043_c), EC 2.7.7.41
   CTP + 1,2-diacyl-sn-glycerol 3-phosphate <=> CDP-diacylglycerol + PPi  (cytosol)
   Genes: ppud:DW66_4891 or sutt:SUTMEG_21000 or sutt:SUTMEG_08110

9. Cdp-Diacylglycerol:Phosphatidylglycerol 3-Phosphatidyltransferase (rxn06081_c), EC 2.7.8.-
   CDP-diacylglycerol + Phosphatidylglycerol <=> Cardiolipin + CMP + H+  (cytosol)
   Genes: sutt:SUTMEG_15900

10. cardiolipin synthase (rxn07267_c), EC 2.7.8.-
   2 Phosphatidylglycerol <=> Glycerol + Cardiolipin  (cytosol)
   Genes: sutt:SUTMEG_02740 or xph:XppCFBP6546_13635

11. Phosphatidylethanolamine phosphatidohydrolase (rxn06086_c), EC 3.1.4.4
   H2O + Phosphatidylethanolamine <=> H+ + Aminoethanol + 1,2-diacyl-sn-glycerol 3-phosphate  (cytosol)
   Genes: fsi:Flexsi_0525

12. 2-Acyl-sn-glycero-3-phosphocholine acylhydrolase (rxn15365_c), EC 3.1.1.5
   3-Lysolecithin + H2O <=> Fatty acid + H+ + Glycerophosphocholine  (cytosol)
   Genes: aym:YM304_37040 or dal:Dalk_2094

13. Glycerophosphodiester phosphodiesterase (Glycerophosphoethanolamine) (rxn29959_c), EC 3.1.4.2, 3.1.4.46
   Glycerophosphoethanolamine + H2O => Aminoethanol + H+ + Glycerol-3-phosphate  (cytosol)
   Genes: sutt:SUTMEG_18520

14. Phsophatidyl-L-serine carboxy-lyase (rxn06090_c), EC 4.1.1.65
   ps_BS + H+ <=> Phosphatidylethanolamine + CO2  (cytosol)
   Genes: lbi:LEPBI_I2554 or sutt:SUTMEG_18070 or lbj:LBJ_1632

15. Phosphatidylglycerophosphate phosphohydrolase (rxn06080_c), EC 3.1.3.27
   Phosphatidylglycerophosphate + H2O <=> Phosphatidylglycerol + Phosphate  (cytosol)
   Genes: sphq:BWQ93_19675 or sutt:SUTMEG_03750